Organism: Roseiflexus castenholzii DSM 13941. Proteins placed by automatic annotation (unreviewed entries).

Sub-pathway: GMP from XMP (L-Gln route)
Step 1 of 1: GMP synthase (glutamine-hydrolyzing) (EC 6.3.5.2). Genes: guaA (Rcas_1739, A7NK11)
  XMP + L-glutamine + ATP + H2O = GMP + L-glutamate + AMP + diphosphate + 2 H(+) [RHEA:11680]

Pathway: GMP biosynthesis (purine metabolism) in Roseiflexus castenholzii DSM 13941.
